MapMan bin: Cell cycle organisation > mitosis and meiosis > chromosome segregation > centromere assembly and maintenance > chromosome passenger complex (CPC) > kinase component beta-AURORA
Species: Punica granatum
Database: MapMan bin assignment (PLAZA 5.0)
Identifier: 13.3.2.2.1.1
Parent bin: Cell cycle organisation > mitosis and meiosis > chromosome segregation > centromere assembly and maintenance > chromosome passenger complex (CPC)

Genes assigned to this bin (1):
- PGR031G0566
